IMP biosynthesis via de novo pathway in Myotis lucifugus

Class: Purine metabolism. Proteins placed by automatic annotation (unreviewed entries).

Sub-pathway: 5-amino-1-(5-phospho-D-ribosyl)imidazole from N(2)-formyl-N(1)-(5-phospho-D-ribosyl)glycinamide
Step 2 of 2: phosphoribosylformylglycinamidine cyclo-ligase (EC 6.3.3.1); phosphoribosylamine--glycine ligase (EC 6.3.4.13); phosphoribosylglycinamide formyltransferase 1 (EC 2.1.2.2). Genes: GART (G1PKH2)
  2-formamido-N(1)-(5-O-phospho-beta-D-ribosyl)acetamidine + ATP = 5-amino-1-(5-phospho-beta-D-ribosyl)imidazole + ADP + phosphate + H(+) [RHEA:23032]
  5-phospho-beta-D-ribosylamine + glycine + ATP = N(1)-(5-phospho-beta-D-ribosyl)glycinamide + ADP + phosphate + H(+) [RHEA:17453]
  N(1)-(5-phospho-beta-D-ribosyl)glycinamide + (6R)-10-formyltetrahydrofolate = N(2)-formyl-N(1)-(5-phospho-beta-D-ribosyl)glycinamide + (6S)-5,6,7,8-tetrahydrofolate + H(+) [RHEA:15053]

Sub-pathway: 5-amino-1-(5-phospho-D-ribosyl)imidazole-4-carboxamide from 5-amino-1-(5-phospho-D-ribosyl)imidazole-4-carboxylate
Step 1 of 2: phosphoribosylaminoimidazolesuccinocarboxamide synthase (EC 6.3.2.6); phosphoribosylaminoimidazole carboxylase (EC 4.1.1.21). Genes: PAICS (G1P902)
  5-amino-1-(5-phospho-D-ribosyl)imidazole-4-carboxylate + L-aspartate + ATP = (2S)-2-[5-amino-1-(5-phospho-beta-D-ribosyl)imidazole-4-carboxamido]succinate + ADP + phosphate + 2 H(+) [RHEA:22628]
  5-amino-1-(5-phospho-D-ribosyl)imidazole-4-carboxylate + H(+) = 5-amino-1-(5-phospho-beta-D-ribosyl)imidazole + CO2 [RHEA:10792]
Step 2 of 2: adenylosuccinate lyase (EC 4.3.2.2). Genes: ADSL (G1P4S1)
  N(6)-(1,2-dicarboxyethyl)-AMP = fumarate + AMP [RHEA:16853]
  (2S)-2-[5-amino-1-(5-phospho-beta-D-ribosyl)imidazole-4-carboxamido]succinate = 5-amino-1-(5-phospho-beta-D-ribosyl)imidazole-4-carboxamide + fumarate [RHEA:23920]

Sub-pathway: IMP from 5-formamido-1-(5-phospho-D-ribosyl)imidazole-4-carboxamide
Step 1 of 1: IMP cyclohydrolase (EC 3.5.4.10); phosphoribosylaminoimidazolecarboxamide formyltransferase (EC 2.1.2.3). Genes: ATIC (G1NWG4)
  IMP + H2O = 5-formamido-1-(5-phospho-D-ribosyl)imidazole-4-carboxamide [RHEA:18445]
  (6R)-10-formyltetrahydrofolate + 5-amino-1-(5-phospho-beta-D-ribosyl)imidazole-4-carboxamide = 5-formamido-1-(5-phospho-D-ribosyl)imidazole-4-carboxamide + (6S)-5,6,7,8-tetrahydrofolate [RHEA:22192]
  10-formyldihydrofolate + 5-amino-1-(5-phospho-beta-D-ribosyl)imidazole-4-carboxamide = 5-formamido-1-(5-phospho-D-ribosyl)imidazole-4-carboxamide + 7,8-dihydrofolate [RHEA:59144]

Sub-pathway: N(1)-(5-phospho-D-ribosyl)glycinamide from 5-phospho-alpha-D-ribose 1-diphosphate
Step 1 of 2: amidophosphoribosyltransferase (EC 2.4.2.14). Genes: PPAT (G1P8Y5)
  5-phospho-beta-D-ribosylamine + L-glutamate + diphosphate = 5-phospho-alpha-D-ribose 1-diphosphate + L-glutamine + H2O [RHEA:14905]

Not placed at a step:
Other members. Genes: PFAS (G1P0N2)
